L-arginine biosynthesis in Helicobacter mustelae 12198

Class: Amino-acid biosynthesis. Proteins placed by automatic annotation (unreviewed entries).

Sub-pathway: N(2)-acetyl-L-ornithine from L-glutamate
Step 1 of 4: amino-acid N-acetyltransferase (EC 2.3.1.1); glutamate N-acetyltransferase (EC 2.3.1.35). Genes: argJ (HMU14000, D3UJH7)
  L-glutamate + acetyl-CoA = N-acetyl-L-glutamate + CoA + H(+) [RHEA:24292]
  N(2)-acetyl-L-ornithine + L-glutamate = N-acetyl-L-glutamate + L-ornithine [RHEA:15349]
Step 2 of 4: acetylglutamate kinase (EC 2.7.2.8). Genes: argB (HMU07950, D3UHS9)
  N-acetyl-L-glutamate + ATP = N-acetyl-L-glutamyl 5-phosphate + ADP [RHEA:14629]
Step 3 of 4: N-acetyl-gamma-glutamyl-phosphate reductase (EC 1.2.1.38). Genes: argC (HMU03790, D3UGM0)
  N-acetyl-L-glutamate 5-semialdehyde + phosphate + NADP(+) = N-acetyl-L-glutamyl 5-phosphate + NADPH + H(+) [RHEA:21588]

Sub-pathway: carbamoyl phosphate from bicarbonate
Step 1 of 1: carbamoyl-phosphate synthase (glutamine-hydrolyzing) (EC 6.3.5.5). Genes: carA (HMU11650, D3UIU5)
  hydrogencarbonate + L-glutamine + 2 ATP + H2O = carbamoyl phosphate + L-glutamate + 2 ADP + phosphate + 2 H(+) [RHEA:18633]
  L-glutamine + H2O = L-glutamate + NH4(+) [RHEA:15889]
Step 1 of 1: carbamoyl-phosphate synthase (glutamine-hydrolyzing) (EC 6.3.5.5); carbamoyl-phosphate synthase (ammonia) (EC 6.3.4.16). Genes: carB (HMU08110, D3UHU5)
  hydrogencarbonate + L-glutamine + 2 ATP + H2O = carbamoyl phosphate + L-glutamate + 2 ADP + phosphate + 2 H(+) [RHEA:18633]
  hydrogencarbonate + NH4(+) + 2 ATP = carbamoyl phosphate + 2 ADP + phosphate + 2 H(+) [RHEA:18029]

Sub-pathway: L-arginine from L-ornithine and carbamoyl phosphate
Step 2 of 3: argininosuccinate synthase (EC 6.3.4.5). Genes: argG (HMU13820, D3UJF9)
  L-citrulline + L-aspartate + ATP = 2-(N(omega)-L-arginino)succinate + AMP + diphosphate + H(+) [RHEA:10932]
Step 3 of 3: argininosuccinate lyase (EC 4.3.2.1). Genes: argH (HMU08410, D3UHX5)
  2-(N(omega)-L-arginino)succinate = fumarate + L-arginine [RHEA:24020]
